L-arabinan degradation in Fusarium oligoseptatum

Class: Glycan metabolism. Proteins placed by automatic annotation (unreviewed entries).

Other members. Genes: CEP52_011445 (A0A428T3F6), CEP52_010451 (A0A428T877), CEP52_008594 (A0A428TH42), CEP52_007046 (A0A428TPU2), CEP52_004316 (A0A428U4B4), CEP52_002645 (A0A428UCZ9)
